Pathway: Aminobenzoate degradation - Geobacter anodireducens
KEGG pathway gao00627
Organism: Geobacter anodireducens (Prokaryotes > Bacteria > Thermodesulfobacteriota > Geobacter)
Genes are placed on KEGG's reference pathway by orthology. The organism may not use every step.
Only part of this genome's gene assignments is listed here.
Class: Metabolism > Xenobiotics biodegradation and metabolism

## Reactions
Phenol => 4-Hydroxybenzoate. 4-Hydroxybenzoate <=> Phenol + CO2 (R01238, EC 4.1.1.61). Catalysed by flavin prenyltransferase: A2G06_02040.
